AGORA2 Clostridium bolteae WAL 14578: Purine synthesis
Organism: Clostridium bolteae WAL 14578
12 reactions and 12 genes.

- N6-(1,2-Dicarboxyethyl)-AMP ⇌ AMP + Fumarate in the cytosol. adenylsuccinate lyase (EC 4.3.2.2), encoded by HMPREF9472_RS00805 or HMPREF9472_RS00805.
- (S)-2-[5-Amino-1-(5-phospho-D-ribosyl)imidazole-4-carboxamido]succinate ⇌ 5-Amino-1-(5-Phospho-D-ribosyl)imidazole-4-carboxamide + Fumarate in the cytosol. adenylosuccinate lyase (EC 4.3.2.2), encoded by HMPREF9472_RS00805.
- 10-Formyltetrahydrofolate + 5-Amino-1-(5-Phospho-D-ribosyl)imidazole-4-carboxamide ⇌ 5-Formamido-1-(5-phospho-D-ribosyl)imidazole-4-carboxamide + 5,6,7,8-Tetrahydrofolate in the cytosol. Phosphoribosylaminoimidazolecarboxamide Formyltransferase (EC 2.1.2.3), encoded by HMPREF9472_RS04030.
- H2O + IMP ⇌ 5-Formamido-1-(5-phospho-D-ribosyl)imidazole-4-carboxamide in the cytosol. IMP Cyclohydrolase (EC 2.1.2.3, 3.5.4.10), encoded by HMPREF9472_RS04035.
- 5-Amino-4-imidazolecarboxyamide + 5-Phospho-alpha-D-ribose 1-diphosphate → 5-Amino-1-(5-Phospho-D-ribosyl)imidazole-4-carboxamide + H+ + Diphosphate in the cytosol. 1-(5-Phosphoribosyl)-5-amino-4-imidazolecarboxamide:pyrophosphate phosphoribosyltransferase, encoded by HMPREF9472_RS13975.
- 5-amino-1-(5-phospho-D-ribosyl)imidazole-4-carboxylate ⇌ 5-phosphoribosyl-5-carboxyaminoimidazole in the cytosol. phosphoribosylaminoimidazole carboxylase (mutase rxn) (EC 5.4.99.18), encoded by HMPREF9472_RS06735.
- L-glutamine + H2O + 5-Phospho-alpha-D-ribose 1-diphosphate → L-glutamate + Diphosphate + 5-Phospho-beta-D-ribosylamine in the cytosol. Glutamine Phosphoribosyldiphosphate Amidotransferase (EC 2.4.2.14), encoded by HMPREF9472_RS00800 or HMPREF9472_RS00340.
- ATP + Glycine + 5-Phospho-beta-D-ribosylamine → ADP + N1-(5-Phospho-D-ribosyl)glycinamide + H+ + phosphate in the cytosol. phosphoribosylglycinamide synthetase (EC 6.3.4.13), encoded by HMPREF9472_RS06720.
- 10-Formyltetrahydrofolate + N1-(5-Phospho-D-ribosyl)glycinamide → N2-Formyl-N1-(5-phospho-D-ribosyl)glycinamide + H+ + 5,6,7,8-Tetrahydrofolate in the cytosol. phosphoribosylglycinamide formyltransferase, irreversible (EC 2.1.2.2), encoded by HMPREF9472_RS06725.
- ATP + N2-Formyl-N1-(5-phospho-D-ribosyl)glycinamide + L-glutamine + H2O → ADP + 2-(Formamido)-N1-(5-phospho-D-ribosyl)acetamidine + L-glutamate + H+ + phosphate in the cytosol. Phosphoribosylformylglycinamidine Synthase (EC 6.3.5.3), encoded by HMPREF9472_RS00210 and HMPREF9472_RS00210.
- ATP + 2-(Formamido)-N1-(5-phospho-D-ribosyl)acetamidine → ADP + 5-amino-1-(5-phospho-D-ribosyl)imidazole + 2 H+ + phosphate in the cytosol. phosphoribosylaminoimidazole synthase (EC 6.3.3.1), encoded by HMPREF9472_RS06730.
- 5-amino-1-(5-phospho-D-ribosyl)imidazole-4-carboxylate + L-aspartate + ATP → (S)-2-[5-Amino-1-(5-phospho-D-ribosyl)imidazole-4-carboxamido]succinate + ADP + H+ + phosphate in the cytosol. phosphoribosylaminoimidazolesuccinocarboxamide synthase (EC 6.3.2.6), encoded by HMPREF9472_RS00795.

Genes: HMPREF9472_RS00805, HMPREF9472_RS13975, HMPREF9472_RS04030, HMPREF9472_RS06735, HMPREF9472_RS06725, HMPREF9472_RS00800, HMPREF9472_RS00340, HMPREF9472_RS04035, HMPREF9472_RS06720, HMPREF9472_RS06730, HMPREF9472_RS00795, HMPREF9472_RS00210